# Lipoic acid metabolism - Alkalicoccobacillus gibsonii
KEGG pathway bgi00785
Organism: Alkalicoccobacillus gibsonii (Prokaryotes > Bacteria > Bacilli > Alkalicoccobacillus)
The steps and any description are KEGG's general ones. This genome's genes are matched to them by orthology.
Class: Metabolism > Metabolism of cofactors and vitamins

## Pyruvate oxidation, pyruvate => acetyl-CoA (module M00307, complete in this genome)
Step 1: Pyruvate + Thiamin diphosphate => 2-(alpha-Hydroxyethyl)thiamine diphosphate. Pyruvate + Thiamin diphosphate <=> 2-(alpha-Hydroxyethyl)thiamine diphosphate + CO2 (R00014, EC 1.2.4.1). Catalysed by pyruvate dehydrogenase E1 component subunit alpha: BGM20_01660; pyruvate dehydrogenase E1 component subunit beta: BGM20_01665.
Step 2: 2-(alpha-Hydroxyethyl)thiamine diphosphate + Enzyme N6-(lipoyl)lysine <=> [Dihydrolipoyllysine-residue acetyltransferase] S-acetyldihydrolipoyllysine + Thiamin diphosphate (R03270, EC 1.2.4.1). Catalysed by pyruvate dehydrogenase E1 component subunit alpha: BGM20_01660; pyruvate dehydrogenase E1 component subunit beta: BGM20_01665.
Step 3: [Dihydrolipoyllysine-residue acetyltransferase] S-acetyldihydrolipoyllysine => Acetyl-CoA + Enzyme N6-(dihydrolipoyl)lysine. Acetyl-CoA + Enzyme N6-(dihydrolipoyl)lysine <=> CoA + [Dihydrolipoyllysine-residue acetyltransferase] S-acetyldihydrolipoyllysine (R02569, EC 2.3.1.12). Catalysed by pyruvate dehydrogenase E2 component (dihydrolipoyllysine-residue acetyltransferase): BGM20_19220, BGM20_01670.
  Alternative to steps 1-3: Pyruvate => Acetyl-CoA. Pyruvate + CoA + NAD+ <=> Acetyl-CoA + CO2 + NADH + H+ (R00209, EC 1.2.1.104). Catalysed by pyruvate dehydrogenase E1 component subunit alpha: BGM20_01660; pyruvate dehydrogenase E1 component subunit beta: BGM20_01665; dihydrolipoyl dehydrogenase: BGM20_05775, BGM20_19225, BGM20_01675; pyruvate dehydrogenase E2 component (dihydrolipoyllysine-residue acetyltransferase): BGM20_19220, BGM20_01670.
Step 4: Enzyme N6-(dihydrolipoyl)lysine <=> Enzyme N6-(lipoyl)lysine. Enzyme N6-(dihydrolipoyl)lysine + NAD+ <=> Enzyme N6-(lipoyl)lysine + NADH + H+ (R07618, EC 1.8.1.4). Catalysed by dihydrolipoyl dehydrogenase: BGM20_05775, BGM20_19225, BGM20_01675.

## Lipoic acid biosynthesis, animals and bacteria, octanoyl-ACP => dihydrolipoyl-H => dihydrolipoyl-E2 (module M00883, complete in this genome)
Step 1: Octanoyl-[acp] => [Glycine cleavage system H]-N6-octanoyl-L-lysine. Octanoyl-[acp] + Glycine cleavage system H <=> [Glycine cleavage system H]-N6-octanoyl-L-lysine + Acyl-carrier protein (R12428, EC 2.3.1.181). Catalysed by lipoyl(octanoyl) transferase: BGM20_06025.
Step 2: [Glycine cleavage system H]-N6-octanoyl-L-lysine => Dihydrolipoylprotein. [Glycine cleavage system H]-N6-octanoyl-L-lysine + [Fe-S] cluster scaffold protein carrying a [4Fe-4S]2+ cluster + 2 S-Adenosyl-L-methionine + 2 Reduced [2Fe-2S] ferredoxin + 8 H+ <=> Dihydrolipoylprotein + [Fe-S] cluster scaffold protein + 2 Hydrogen sulfide + 4 Fe2+ + 2 L-Methionine + 2 5'-Deoxyadenosine + 2 Oxidized [2Fe-2S] ferredoxin (R12424, EC 2.8.1.8). Catalysed by lipoyl synthase: BGM20_10265.
Step 3: Dihydrolipoylprotein => Enzyme N6-(dihydrolipoyl)lysine. Dihydrolipoylprotein + Lipoyl-carrier protein E2 <=> Glycine cleavage system H + Enzyme N6-(dihydrolipoyl)lysine (R12432, EC 2.3.1.204). Catalysed by lipoyl-[GcvH]:protein N-lipoyltransferase: BGM20_13080.

## Glycine cleavage system (module M00621, partly present)
Step 1: Glycine + Lipoylprotein <=> [Protein]-S8-aminomethyldihydrolipoyllysine + CO2 (R03425, EC 1.4.4.2). Catalysed by glycine cleavage system P protein (glycine dehydrogenase) subunit 1: BGM20_06040.
Step 2: [Protein]-S8-aminomethyldihydrolipoyllysine + Tetrahydrofolate <=> Dihydrolipoylprotein + 5,10-Methylenetetrahydrofolate + Ammonia (R04125, EC 2.1.2.10). Catalysed by glycine cleavage system T protein (aminomethyltransferase): BGM20_06045.
Step 3: Dihydrolipoylprotein <=> Lipoylprotein. Dihydrolipoylprotein + NAD+ <=> Lipoylprotein + NADH + H+ (R03815, EC 1.8.1.4). Catalysed by dihydrolipoyl dehydrogenase: BGM20_05775, BGM20_19225, BGM20_01675.
Step 4: From the substrate of step 2: Glycine + Tetrahydrofolate => Ammonia + 5,10-Methylenetetrahydrofolate. Glycine + Tetrahydrofolate + NAD+ <=> 5,10-Methylenetetrahydrofolate + Ammonia + CO2 + NADH + H+ (R01221, EC 1.4.1.27). Catalysed by glycine cleavage system P protein (glycine dehydrogenase) subunit 1: BGM20_06040; dihydrolipoyl dehydrogenase: BGM20_05775, BGM20_19225, BGM20_01675; glycine cleavage system T protein (aminomethyltransferase): BGM20_06045; glycine cleavage system H protein: BGM20_10510.

## Further reactions
  [Lipoyl-carrier protein E2]-N6-octanoyl-L-lysine => Enzyme N6-(dihydrolipoyl)lysine. [Lipoyl-carrier protein E2]-N6-octanoyl-L-lysine + [Fe-S] cluster scaffold protein carrying a [4Fe-4S]2+ cluster + 2 S-Adenosyl-L-methionine + 2 Reduced [2Fe-2S] ferredoxin + 8 H+ <=> Enzyme N6-(dihydrolipoyl)lysine + [Fe-S] cluster scaffold protein + 2 Hydrogen sulfide + 4 Fe2+ + 2 L-Methionine + 2 5'-Deoxyadenosine + 2 Oxidized [2Fe-2S] ferredoxin (R12423, EC 2.8.1.8). Catalysed by lipoyl synthase: BGM20_10265.
  Links Enzyme N6-(dihydrolipoyl)lysine + 2-Methylpropanoyl-CoA and [Dihydrolipoyllysine-residue (2-methylpropanoyl)transferase] S-(2-methylpropanoyl)dihydrolipoyllysine. 2-Methylpropanoyl-CoA + Enzyme N6-(dihydrolipoyl)lysine <=> CoA + [Dihydrolipoyllysine-residue (2-methylpropanoyl)transferase] S-(2-methylpropanoyl)dihydrolipoyllysine (R02662, EC 2.3.1.168). Catalysed by 2-oxoisovalerate dehydrogenase E2 component (dihydrolipoyl transacylase): BGM20_05760.
  Links Enzyme N6-(dihydrolipoyl)lysine + (S)-2-Methylbutanoyl-CoA and [Dihydrolipoyllysine-residue (2-methylpropanoyl)transferase] S-(2-methylbutanoyl)dihydrolipoyllysine. (S)-2-Methylbutanoyl-CoA + Enzyme N6-(dihydrolipoyl)lysine <=> CoA + [Dihydrolipoyllysine-residue (2-methylpropanoyl)transferase] S-(2-methylbutanoyl)dihydrolipoyllysine (R03174, EC 2.3.1.168). Catalysed by 2-oxoisovalerate dehydrogenase E2 component (dihydrolipoyl transacylase): BGM20_05760.
  Links Enzyme N6-(dihydrolipoyl)lysine + 3-Methylbutanoyl-CoA and [Dihydrolipoyllysine-residue (2-methylpropanoyl)transferase] S-(3-methylbutanoyl)dihydrolipoyllysine. 3-Methylbutanoyl-CoA + Enzyme N6-(dihydrolipoyl)lysine <=> CoA + [Dihydrolipoyllysine-residue (2-methylpropanoyl)transferase] S-(3-methylbutanoyl)dihydrolipoyllysine (R04097, EC 2.3.1.168). Catalysed by 2-oxoisovalerate dehydrogenase E2 component (dihydrolipoyl transacylase): BGM20_05760.
  2-Oxoglutarate + Thiamin diphosphate => 3-Carboxy-1-hydroxypropyl-ThPP. 2-Oxoglutarate + Thiamin diphosphate <=> 3-Carboxy-1-hydroxypropyl-ThPP + CO2 (R00621, EC 1.2.4.2). Catalysed by 2-oxoglutarate dehydrogenase E1 component: BGM20_04270.
  3-Carboxy-1-hydroxypropyl-ThPP + Enzyme N6-(lipoyl)lysine <=> [Dihydrolipoyllysine-residue succinyltransferase] S-succinyldihydrolipoyllysine + Thiamin diphosphate (R03316, EC 1.2.4.2). Catalysed by 2-oxoglutarate dehydrogenase E1 component: BGM20_04270.
  Links Thiamin diphosphate + 3-Methyl-2-oxobutanoic acid and 2-Methyl-1-hydroxypropyl-ThPP. 3-Methyl-2-oxobutanoic acid + Thiamin diphosphate <=> 2-Methyl-1-hydroxypropyl-ThPP + CO2 (R07599, EC 1.2.4.4). Catalysed by 2-oxoisovalerate dehydrogenase E1 component subunit alpha: BGM20_05770; 2-oxoisovalerate dehydrogenase E1 component subunit beta: BGM20_05765.
  Links 2-Methyl-1-hydroxypropyl-ThPP + Enzyme N6-(lipoyl)lysine and Thiamin diphosphate + [Dihydrolipoyllysine-residue (2-methylpropanoyl)transferase] S-(2-methylpropanoyl)dihydrolipoyllysine. 2-Methyl-1-hydroxypropyl-ThPP + Enzyme N6-(lipoyl)lysine <=> [Dihydrolipoyllysine-residue (2-methylpropanoyl)transferase] S-(2-methylpropanoyl)dihydrolipoyllysine + Thiamin diphosphate (R07600, EC 1.2.4.4). Catalysed by 2-oxoisovalerate dehydrogenase E1 component subunit alpha: BGM20_05770; 2-oxoisovalerate dehydrogenase E1 component subunit beta: BGM20_05765.
  Links Thiamin diphosphate + 4-Methyl-2-oxopentanoate and 3-Methyl-1-hydroxybutyl-ThPP. 4-Methyl-2-oxopentanoate + Thiamin diphosphate <=> 3-Methyl-1-hydroxybutyl-ThPP + CO2 (R07601, EC 1.2.4.4). Catalysed by 2-oxoisovalerate dehydrogenase E1 component subunit alpha: BGM20_05770; 2-oxoisovalerate dehydrogenase E1 component subunit beta: BGM20_05765.
  Links 3-Methyl-1-hydroxybutyl-ThPP + Enzyme N6-(lipoyl)lysine and Thiamin diphosphate + [Dihydrolipoyllysine-residue (2-methylpropanoyl)transferase] S-(3-methylbutanoyl)dihydrolipoyllysine. 3-Methyl-1-hydroxybutyl-ThPP + Enzyme N6-(lipoyl)lysine <=> [Dihydrolipoyllysine-residue (2-methylpropanoyl)transferase] S-(3-methylbutanoyl)dihydrolipoyllysine + Thiamin diphosphate (R07602, EC 1.2.4.4). Catalysed by 2-oxoisovalerate dehydrogenase E1 component subunit alpha: BGM20_05770; 2-oxoisovalerate dehydrogenase E1 component subunit beta: BGM20_05765.
  Links Thiamin diphosphate + (S)-3-Methyl-2-oxopentanoic acid and 2-Methyl-1-hydroxybutyl-ThPP. (S)-3-Methyl-2-oxopentanoic acid + Thiamin diphosphate <=> 2-Methyl-1-hydroxybutyl-ThPP + CO2 (R07603, EC 1.2.4.4). Catalysed by 2-oxoisovalerate dehydrogenase E1 component subunit alpha: BGM20_05770; 2-oxoisovalerate dehydrogenase E1 component subunit beta: BGM20_05765.
  Links 2-Methyl-1-hydroxybutyl-ThPP + Enzyme N6-(lipoyl)lysine and Thiamin diphosphate + [Dihydrolipoyllysine-residue (2-methylpropanoyl)transferase] S-(2-methylbutanoyl)dihydrolipoyllysine. 2-Methyl-1-hydroxybutyl-ThPP + Enzyme N6-(lipoyl)lysine <=> [Dihydrolipoyllysine-residue (2-methylpropanoyl)transferase] S-(2-methylbutanoyl)dihydrolipoyllysine + Thiamin diphosphate (R07604, EC 1.2.4.4). Catalysed by 2-oxoisovalerate dehydrogenase E1 component subunit alpha: BGM20_05770; 2-oxoisovalerate dehydrogenase E1 component subunit beta: BGM20_05765.
  [Dihydrolipoyllysine-residue succinyltransferase] S-glutaryldihydrolipoyllysine => Enzyme N6-(dihydrolipoyl)lysine + Glutaryl-CoA. Glutaryl-CoA + Enzyme N6-(dihydrolipoyl)lysine <=> CoA + [Dihydrolipoyllysine-residue succinyltransferase] S-glutaryldihydrolipoyllysine (R02571, EC 2.3.1.61). Catalysed by 2-oxoglutarate dehydrogenase E2 component (dihydrolipoamide succinyltransferase): BGM20_04265.
  [Dihydrolipoyllysine-residue succinyltransferase] S-succinyldihydrolipoyllysine => Succinyl-CoA + Enzyme N6-(dihydrolipoyl)lysine. Succinyl-CoA + Enzyme N6-(dihydrolipoyl)lysine <=> CoA + [Dihydrolipoyllysine-residue succinyltransferase] S-succinyldihydrolipoyllysine (R02570, EC 2.3.1.61). Catalysed by 2-oxoglutarate dehydrogenase E2 component (dihydrolipoamide succinyltransferase): BGM20_04265.
  (R)-Lipoate => Lipoyl-AMP. ATP + (R)-Lipoate <=> Diphosphate + Lipoyl-AMP (R07770, EC 6.3.1.20). Catalysed by lipoate---protein ligase: BGM20_20400.
  Octanoic acid => [Lipoyl-carrier protein E2]-N6-octanoyl-L-lysine. ATP + Octanoic acid + Lipoyl-carrier protein E2 <=> [Lipoyl-carrier protein E2]-N6-octanoyl-L-lysine + AMP + Diphosphate (R12429, EC 6.3.1.20). Catalysed by lipoate---protein ligase: BGM20_20400.
  (R)-Lipoate => Lipoylprotein. ATP + (R)-Lipoate + Glycine cleavage system H <=> Lipoylprotein + AMP + Diphosphate (R12433, EC 6.3.1.20). Catalysed by lipoate---protein ligase: BGM20_20400.
  Dihydrolipoate => Dihydrolipoyl-AMP. ATP + Dihydrolipoate <=> Dihydrolipoyl-AMP + Diphosphate (R12434). Catalysed by lipoate---protein ligase: BGM20_20400.
  (R)-Lipoate => Enzyme N6-(lipoyl)lysine. ATP + (R)-Lipoate + Lipoyl-carrier protein E2 <=> Enzyme N6-(lipoyl)lysine + AMP + Diphosphate (R12449, EC 6.3.1.20). Catalysed by lipoate---protein ligase: BGM20_20400.

## Modules complete in this genome
  Pyruvate oxidation, pyruvate => acetyl-CoA (M00307)
  Lipoic acid biosynthesis, animals and bacteria, octanoyl-ACP => dihydrolipoyl-H => dihydrolipoyl-E2 (M00883)
